# Protein homeostasis > ubiquitin-proteasome system > N-degron pathways > Arg/N-degron pathway > N-terminal modification

Organism: Chlamydomonas reinhardtii
Source: MapMan bin assignment (PLAZA 5.0)

Protein homeostasis > ubiquitin-proteasome system > N-degron pathways > Arg/N-degron pathway > N-terminal modification > cysteine oxidase (PCO) (1):
CHLRE_02g092284v5

Protein homeostasis > ubiquitin-proteasome system > N-degron pathways > Arg/N-degron pathway > N-terminal modification > arginyl-tRNA-protein transferase (ATE) (1):
- CHLRE_13g580600v5 (uncharacterized protein)

Protein homeostasis > ubiquitin-proteasome system > N-degron pathways > Arg/N-degron pathway > N-terminal modification > Nt-glutamine amidase (NTAQ) (1):
CHLRE_04g217912v5

Identifier: 19.2.1.2.1
Parent bin: Protein homeostasis > ubiquitin-proteasome system > N-degron pathways > Arg/N-degron pathway
Child terms with annotated genes: Protein homeostasis > ubiquitin-proteasome system > N-degron pathways > Arg/N-degron pathway > N-terminal modification > cysteine oxidase (PCO) (1); Protein homeostasis > ubiquitin-proteasome system > N-degron pathways > Arg/N-degron pathway > N-terminal modification > arginyl-tRNA-protein transferase (ATE) (1); Protein homeostasis > ubiquitin-proteasome system > N-degron pathways > Arg/N-degron pathway > N-terminal modification > Nt-glutamine amidase (NTAQ) (1)
